RNA polymerase in Roseococcus microcysteis NIBR12

Genome GCF_014764365.1 (Alphaproteobacteria); 7 of 16 orthologous groups present.

- RpoA, DNA-directed RNA polymerase, alpha subunit/40 kD subunit (COG0202): ICW72_RS18030 (WP_191083938.1, 356 aa)
- RpoB, DNA-directed RNA polymerase, beta subunit/140 kD subunit (COG0085): ICW72_RS17880 (WP_191083926.1, 1395 aa)
- RpoC, DNA-directed RNA polymerase, beta' subunit/160 kD subunit (COG0086): ICW72_RS17885 (WP_191083927.1, 1394 aa)
- RpoD, DNA-directed RNA polymerase, sigma subunit (sigma70/sigma32) (COG0568): ICW72_RS05130 (WP_191085236.1, 635 aa), ICW72_RS19010 (WP_191084099.1, 293 aa)
- RpoE, DNA-directed RNA polymerase specialized sigma subunit, sigma24 family (COG1595): ICW72_RS01060 (WP_191084533.1, 224 aa), ICW72_RS01065 (WP_191084534.1, 171 aa), ICW72_RS04765 (WP_191085177.1, 166 aa), ICW72_RS16375 (WP_223880638.1, 189 aa), ICW72_RS17315 (WP_223880656.1, 174 aa)
- RpoN, DNA-directed RNA polymerase specialized sigma subunit, sigma54 homolog (COG1508): ICW72_RS20435 (WP_191084346.1, 487 aa)
- RpoZ, DNA-directed RNA polymerase, subunit K/omega (COG1758): ICW72_RS18305 (WP_191083979.1, 131 aa)
Not found in this genome: RpoE (COG3343), RpoEps (COG5503), RpoF (COG1460), FliA (COG1191), RPB5 (COG2012), RPB7 (COG1095), RPB9 (COG1594), RPB11 (COG1761), RPC10 (COG1996)
